Protein glycosylation in Staphylococcus pseudintermedius

Class: Protein modification. Proteins placed by automatic annotation (unreviewed entries).

Member. Genes: gtfA (EGV54_12280, A0A2P5JG61)
  L-seryl-[protein] + UDP-N-acetyl-alpha-D-glucosamine = 3-O-[N-acetyl-alpha-D-glucosaminyl]-L-seryl-[protein] + UDP + H(+) [RHEA:59872]
Other members. Genes: gtfB (EGV54_12275, A0A8H9EQP1)
